A KEGG organism pathway
Organism: Nocardia terpenica (Prokaryotes > Bacteria > Actinomycetota > Nocardia)
Projected from a reference pathway through KEGG orthologs, so not all of it need apply to this organism.

Reactions:
* Cephalosporin C => (7R)-7-(5-Carboxy-5-oxopentanoyl)aminocephalosporinate. Cephalosporin C + H2O + Oxygen <=> (7R)-7-(5-Carboxy-5-oxopentanoyl)aminocephalosporinate + Ammonia + Hydrogen peroxide (R07400, EC 1.4.3.3). Catalysed by D-amino-acid oxidase: CRH09_29895.
* Penicillin => Penicilloic acid. Penicillin + H2O <=> Penicilloic acid (R06363, EC 3.5.2.6). Catalysed by beta-lactamase class A: CRH09_10995, CRH09_15990, CRH09_16000, CRH09_23460.

Compounds on the reference map, across all species:
L-Cysteine; L-Valine; Penicillin; Cephalosporin C; L-2-Aminoadipate; 6-Aminopenicillanate; Deacetylcephalosporin C; (7R)-7-(5-Carboxy-5-oxopentanoyl)aminocephalosporinate; delta-(L-2-Aminoadipyl)-L-cysteinyl-D-valine; Isopenicillin N; Penicillin N; Deacetoxycephalosporin C; Cephamycin C; Penicilloic acid; O-Carbamoyl-deacetylcephalosporin C; 7a-Hydroxy-O-carbamoyl-deacetylcephalosporin C; 7-Aminocephalosporanic acid; (7R)-7-(4-Carboxybutanamido)cephalosporanate

This pathway is Penicillin and cephalosporin biosynthesis - Nocardia terpenica.
KEGG pathway ntp00311
Class: Metabolism > Biosynthesis of other secondary metabolites

Penicillins (Penams) and cephalosporins (cephems) are beta-lactam antibiotics containing 6-aminopenicillanate (6-APA) and 7-aminocephalosporanate (7-ACA) nuclei, respectively. 6-APA and 7-ACA are key intermediates for a variety of semisynthetic penicillin and cephalosporin derivatives. Penicillins are produced only by fungi, while cephalosporins (including cephamycins) are produced by fungi and bacteria. Both antibiotics are synthesized from L-2-aminoadipate, L-cysteine and L-valine through a common pathway. It starts with the condensation of these three amino acids by the non-ribosomal peptide synthetase to form the tripeptide delta-(L-2-aminoadipyl)-L-cysteinyl-D-valine (ACV). The linear ACV tripeptide is then converted to bicyclic isopenicillin N by isopenicillin N synthase, in which the beta-lactam ring is formed. Isopenicillin N is the branch point of penicillin and cephalosporin pathways.

Related pathways:
* Lysine degradation
